Transferases: transferring nitrogenous groups (EC 2.6) in the metabolic network seed_Seed190485_4 of Xanthomonas campestris pv. campestris (strain ATCC 33913 / DSM 3586 / NCPPB 528 / LMG 568 / P 25)

- O-Phospho-4-hydroxy-L-threonine:2-oxoglutarate aminotransferase (rxn03445): 2-oxoglutarate + 4-(phosphooxy)-L-threonine <=> (R)-3-hydroxy-2-oxo-4-phosphooxybutanoate + L-glutamate [cytoplasm]. Genes: peg.1702. EC 2.6.1.52
- L-Ornithine:2-oxo-acid aminotransferase (rxn00467): L-glutamate 5-semialdehyde + L-glutamate <=> 2-oxoglutarate + L-ornithine [cytoplasm]. Genes: peg.2536. EC 2.6.1.13
- N-Succinyl-L-2,6-diaminoheptanedioate:2-oxoglutarate amino-transferase (rxn03087): 2-oxoglutarate + N-succinyl-(2S,6S)-2,6-diaminopimelate <=> (S)-2-succinylamino-6-oxoheptanedioate + L-glutamate [cytoplasm]. Genes: peg.2536. EC 2.6.1.17
- N2-succinyl-L-ornithine:2-oxoglutarate 5-aminotransferase (rxn02944): N(2)-succinyl-L-ornithine + 2-oxoglutarate <=> N-succinyl-L-glutamate 5-semialdehyde + L-glutamate [cytoplasm]. Genes: peg.2536. EC 2.6.1.81
- L-Serine:pyruvate aminotransferase (rxn00422): L-alanine + 3-hydroxypyruvate <=> pyruvate + L-serine [cytoplasm]. Genes: peg.314. EC 2.6.1.51
- L-Valine:pyruvate aminotransferase (rxn00904): L-alanine + 3-methyl-2-oxobutanoate <=> L-valine + pyruvate [cytoplasm]. Genes: peg.1962. EC 2.6.1.66
- pyridoxine 5'-phosphate synthase (rxn04070): 3-amino-2-oxopropyl phosphate + 1-deoxy-D-xylulose 5-phosphate => H(+) + pyridoxine 5'-phosphate + phosphate + 2 H2O [cytoplasm]. Genes: peg.12. EC 2.6.99.2
- L-Phenylalanine:2-oxoglutarate aminotransferase (rxn00493): 2-oxoglutarate + L-phenylalanine <=> 3-phenylpyruvate + L-glutamate [cytoplasm]. Genes: peg.108 or peg.1682 or peg.1930 or peg.3500. EC 2.6.1.1, 2.6.1.42, 2.6.1.57, 2.6.1.9
- L-Alanine:3-oxopropanoate aminotransferase (rxn02925): L-alanine + 2-methyl-3-oxopropanoate <=> (S)-3-amino-2-methylpropanoate + pyruvate [cytoplasm]. Genes: peg.2510. EC 2.6.1.18
- L-tyrosine:2-oxoglutarate aminotransferase (rxn00527): 2-oxoglutarate + L-tyrosine <=> 3-(4-hydroxyphenyl)pyruvate + L-glutamate [cytoplasm]. Genes: peg.108 or peg.1930. EC 2.6.1.1, 2.6.1.5, 2.6.1.57, 2.6.1.9
- L-glutamine:D-fructose-6-phosphate isomerase (deaminating) (rxn00555): beta-D-fructose 6-phosphate + L-glutamine <=> alpha-D-glucosamine 6-phosphate + L-glutamate [cytoplasm]. Genes: peg.626. EC 2.6.1.16
- L-arogenate:2-oxoglutarate aminotransferase (rxn01270): L-aspartate + prephenate <=> oxaloacetate + L-arogenate [cytoplasm]. Genes: peg.108 or peg.1682 or peg.3500. EC 2.6.1.1, 2.6.1.78
- 4-Hydroxy-L-glutamate:2-oxoglutarate aminotransferase (rxn02339): 4-hydroxy-2-oxoglutarate + L-glutamate <=> 2-oxoglutarate + (4S)-4-hydroxy-L-glutamate [cytoplasm]. Genes: peg.1305 or peg.3598 or peg.3621. EC 2.6.1.23
- S-Adenosyl-L-methionine:8-amino-7-oxononanoate aminotransferase (rxn02312): (7R,8S)-7,8-diammoniononanoate + S-adenosyl-4-methylsulfanyl-2-oxobutanoate <=> S-adenosyl-L-methionine + (8S)-8-amino-7-oxononanoate [cytoplasm]. Genes: peg.3086 or peg.2498. EC 2.6.1.62
- 3-Phosphoserine:2-oxoglutarate aminotransferase (rxn02914): O-phospho-L-serine + 2-oxoglutarate <=> 3-phosphooxypyruvate + L-glutamate [cytoplasm]. Genes: peg.1702. EC 2.6.1.52
- L-Isoleucine:2-oxoglutarate aminotransferase (rxn01575): (S)-3-methyl-2-oxopentanoate + L-glutamate <=> L-isoleucine + 2-oxoglutarate [cytoplasm]. Genes: peg.924. EC 2.6.1.42
- L-Aspartate:2-oxoglutarate aminotransferase (rxn00260): L-aspartate + 2-oxoglutarate <=> oxaloacetate + L-glutamate [cytoplasm]. Genes: peg.1305 or peg.3598 or peg.3621. EC 2.6.1.1
- L-Leucine:2-oxoglutarate aminotransferase (rxn00806): L-leucine + 2-oxoglutarate <=> 4-methyl-2-oxopentanoate + L-glutamate [cytoplasm]. Genes: peg.924. EC 2.6.1.42
- N2-Acetyl-L-ornithine:2-oxoglutarate aminotransferase (rxn01637): N-acetyl-L-glutamate 5-semialdehyde + L-glutamate <=> 2-oxoglutarate + N(2)-acetyl-L-ornithine [cytoplasm]. Genes: peg.3508 or peg.2536. EC 2.6.1.11
- chorismate:L-glutamine aminotransferase (rxn01257): 4-amino-4-deoxychorismate + L-glutamate <=> chorismate + L-glutamine [cytoplasm]. Genes: peg.1086 or peg.514. EC 2.6.1.85
- L-Alanine:glyoxylate aminotransferase (rxn00272): L-alanine + glyoxylate <=> pyruvate + glycine [cytoplasm]. Genes: peg.314. EC 2.6.1.44
- 5-Amino-2-oxopentanoate:2-oxoglutarate aminotransferase (rxn02320): 2-oxoglutarate + L-histidinol phosphate <=> 3-(imidazol-4-yl)-2-oxopropyl phosphate + L-glutamate [cytoplasm]. Genes: peg.1930. EC 2.6.1.9
- L-Alanine:3-oxopropanoate aminotransferase (rxn00656): L-alanine + 3-oxopropanoate <=> beta-alanine + pyruvate [cytoplasm]. Genes: peg.2510. EC 2.6.1.18
- L-Valine:2-oxoglutarate aminotransferase (rxn00903): L-valine + 2-oxoglutarate <=> 3-methyl-2-oxobutanoate + L-glutamate [cytoplasm]. Genes: peg.924. EC 2.6.1.42
